A KEGG organism pathway
Organism: Staphylococcus ureilyticus (Prokaryotes > Bacteria > Bacilli > Staphylococcus)
The steps and any description are KEGG's general ones. This genome's genes are matched to them by orthology.

Reactions
Malonyl-CoA + Acyl-carrier protein => Malonyl-[acyl-carrier protein]. Malonyl-CoA + Acyl-carrier protein <=> CoA + Malonyl-[acyl-carrier protein] (R01626, EC 2.3.1.39). Catalysed by [acyl-carrier-protein] S-malonyltransferase: fabD (MUA21_04560).
Apo-[acyl-carrier protein] => Acyl-carrier protein. CoA + Apo-[acyl-carrier protein] <=> Adenosine 3',5'-bisphosphate + Acyl-carrier protein (R01625, EC 2.7.8.7). Catalysed by holo-[acyl-carrier protein] synthase: acpS (MUA21_08645).

Other genes on the map
MUA21_04570: acyl carrier protein [K02078]

The pathway described above: Mycolic acid biosynthesis - Staphylococcus ureilyticus
KEGG pathway sury00074
Class: Metabolism > Lipid metabolism
